N(7)-methylguanine-tRNA biosynthesis in Anopheles merus

Class: tRNA modification. Proteins placed by automatic annotation (unreviewed entries).

Other members. Genes: AMEM015376 (A0A182VI57)
